Malonyl-CoA biosynthesis in Chlamydia abortus S26/3

Class: Lipid metabolism. Proteins placed by automatic annotation (unreviewed entries).

Sub-pathway: malonyl-CoA from acetyl-CoA
Step 1 of 1: biotin carboxylase (EC 6.3.4.14). Genes: accC (CAB540, Q5L5U2)
  N(6)-biotinyl-L-lysyl-[protein] + hydrogencarbonate + ATP = N(6)-carboxybiotinyl-L-lysyl-[protein] + ADP + phosphate + H(+) [RHEA:13501]
Step 1 of 1: acetyl-CoA carboxytransferase (EC 2.1.3.15). Genes: accD (CAB338, Q5L6D9)
  N(6)-carboxybiotinyl-L-lysyl-[protein] + acetyl-CoA = N(6)-biotinyl-L-lysyl-[protein] + malonyl-CoA [RHEA:54728]
